Valine, leucine and isoleucine degradation - Borreliella garinii CIP 103362
KEGG pathway bgc00280
Organism: Borreliella garinii CIP 103362 (Prokaryotes > Bacteria > Spirochaetota > Borreliella)
Genes are placed on KEGG's reference pathway by orthology. The organism may not use every step.
Class: Metabolism > Amino acid metabolism

Reactions
* Acetyl-CoA <=> Acetoacetyl-CoA. 2 Acetyl-CoA <=> CoA + Acetoacetyl-CoA (R00238, EC 2.3.1.9). Catalysed by acetyl-CoA C-acetyltransferase: BLA33_03740.
* Acetyl-CoA + Acetoacetyl-CoA => (S)-3-Hydroxy-3-methylglutaryl-CoA. (S)-3-Hydroxy-3-methylglutaryl-CoA + CoA <=> Acetyl-CoA + H2O + Acetoacetyl-CoA (R01978, EC 2.3.3.10). Catalysed by hydroxymethylglutaryl-CoA synthase: BLA33_00820.
